Cobalamine/B12 biosynthesis in Psychroserpens ponticola MSW6

Genome GCF_023556315.2 (Bacteroidota); 1 of 24 orthologous groups present.

- PduO, Cob(II)alamin adenosyltransferase (COG2096; EC 2.5.1.17): MUN68_RS03190 (WP_249995273.1, 191 aa)
  (1) 2 cob(II)alamin + reduced [electron-transfer flavoprotein] + 2 ATP = 2 adenosylcob(III)alamin + 2 triphosphate + oxidized [electron-transfer flavoprotein] + 3 H(+). (2) 2 cob(II)yrinate a,c diamide + reduced [electron-transfer flavoprotein] + 2 ATP = 2 adenosylcob(III)yrinate a,c-diamide + 2 triphosphate + oxidized [electron-transfer flavoprotein] + 3 H(+)
Not found in this genome: CysG (COG0007), CobF (COG2243), CobJ (COG1010), CobM (COG2875), CobK (COG2099), CobL (COG2241), CobL (COG2242), CobH (COG2082), CobB (COG1797), CobN (COG1429), CobT2 (COG4547), BtuR (COG2109), CobQ (COG1492), CbiB (COG1270), CobY (COG2266), CobU (COG2087), CobS (COG0368), CbiK (COG4822), SirB (COG2138), CbiG (COG2073), CbiD (COG1903), CobT (COG2038), CbiZ (COG1865)
